Organism: Solanum lycopersicum
Source: MapMan bin assignment (MapMan store resource 539)

Genes assigned to this bin (6):
LOC101264640, LOC101248459, LOC101252781, Solyc08g045750, LOC101252538, Solyc09g020010

MapMan bin: RNA biosynthesis > RNA polymerase II-dependent transcription > transcription co-activation > MEDIATOR complex > head module > component MED19
Identifier: 15.3.4.4.1.6
Parent bin: RNA biosynthesis > RNA polymerase II-dependent transcription > transcription co-activation > MEDIATOR complex > head module
